EMBL GEMs Saccharothrix espanaensis DSM 44229 type strain DSM 44229: Fructose and mannose metabolism
Organism: Saccharothrix espanaensis DSM 44229 type strain DSM 44229
3 reactions and 5 genes.
The model file names no subsystems; reactions are grouped by the subsystem or pathway that their identifiers have in BiGG, VMH, KEGG or MetaCyc, so a group may be only a fragment of its pathway.

reaction | equation | compartment | EC | gene rule | PMID
FBA2: D Fructose 1 phosphate D glyceraldehyde 3 phosphate lyase | D-Fructose 1-phosphate <-> Dihydroxyacetone phosphate + D-Glyceraldehyde | cytosol | 4.1.2.13 | WP_015099570.1 | -
MAN1PT: Mannose 1 phosphate guanylyltransferase | GTP + H+ + D-Mannose 1-phosphate -> GDP-D-mannose + Diphosphate | cytosol | 2.7.7.13 | WP_015100382.1 or WP_015104959.1 | -
SBTD_D2: D sorbitol dehydrogenase  D fructose producing | Nicotinamide adenine dinucleotide + D-Sorbitol -> D-Fructose + H+ + Nicotinamide adenine dinucleotide - reduced | cytosol | 1.1.1.15 | WP_015100849.1 or WP_015102638.1 | -

Genes: WP_015099570.1, WP_015100382.1, WP_015104959.1, WP_015100849.1, WP_015102638.1